A KEGG organism pathway
Organism: Carboxydothermus hydrogenoformans (Prokaryotes > Bacteria > Clostridia > Carboxydothermus)
The steps and any description are KEGG's general ones. This genome's genes are matched to them by orthology.

## Reactions
- L-Leucine <=> 4-Methyl-2-oxopentanoate. L-Leucine + 2-Oxoglutarate <=> 4-Methyl-2-oxopentanoate + L-Glutamate (R01090, EC 2.6.1.42). Catalysed by branched-chain amino acid aminotransferase: ilvE (CHY_0515).
- Enzyme N6-(dihydrolipoyl)lysine => Enzyme N6-(lipoyl)lysine. Enzyme N6-(dihydrolipoyl)lysine + NAD+ <=> Enzyme N6-(lipoyl)lysine + NADH + H+ (R07618, EC 1.8.1.4). Catalysed by dihydrolipoyl dehydrogenase: lpdA (CHY_0713).
- 3-Methylbutanoyl-CoA => 3-Methylcrotonyl-CoA. 3-Methylbutanoyl-CoA + FAD <=> 3-Methylcrotonyl-CoA + FADH2 (R04095, EC 1.3.8.7). Catalysed by acyl-CoA dehydrogenase: CHY_1732.
- (S)-Methylmalonyl-CoA <=> (R)-Methylmalonyl-CoA. (R)-Methylmalonyl-CoA <=> (S)-Methylmalonyl-CoA (R02765, EC 5.1.99.1). Catalysed by methylmalonyl-CoA/ethylmalonyl-CoA epimerase: CHY_0916.
- L-Leucine <=> 4-Methyl-2-oxopentanoate. L-Leucine + H2O + NAD+ <=> 4-Methyl-2-oxopentanoate + Ammonia + NADH + H+ (R01088, EC 1.4.1.9). Catalysed by leucine dehydrogenase: ldh (CHY_0579).
- (S)-2-Methylbutanoyl-CoA => 2-Methylbut-2-enoyl-CoA. (S)-2-Methylbutanoyl-CoA + Acceptor <=> 2-Methylbut-2-enoyl-CoA + Reduced acceptor (R03172, EC 1.3.8.1, 1.3.8.7). Catalysed by butyryl-CoA dehydrogenase: bcd2 (CHY_1350); acyl-CoA dehydrogenase: CHY_1732.
- 2-Methylacetoacetyl-CoA => Propanoyl-CoA + Acetyl-CoA. Propanoyl-CoA + Acetyl-CoA <=> CoA + 2-Methylacetoacetyl-CoA (R00927, EC 2.3.1.16). Catalysed by acetyl-CoA acyltransferase: CHY_1608, CHY_1738, CHY_1743.
- Acetyl-CoA <=> Acetoacetyl-CoA. 2 Acetyl-CoA <=> CoA + Acetoacetyl-CoA (R00238, EC 2.3.1.16, 2.3.1.9). Catalysed by acetyl-CoA C-acetyltransferase: CHY_1288, atoB (CHY_1355), CHY_1604, CHY_1738, CHY_1743; acetyl-CoA acyltransferase: CHY_1608, CHY_1738, CHY_1743.
- Acetyl-CoA + Acetoacetyl-CoA => (S)-3-Hydroxy-3-methylglutaryl-CoA. (S)-3-Hydroxy-3-methylglutaryl-CoA + CoA <=> Acetyl-CoA + H2O + Acetoacetyl-CoA (R01978, EC 2.3.3.10). Catalysed by hydroxymethylglutaryl-CoA synthase: CHY_1742.
- 2-Methylpropanoyl-CoA => 2-Methylprop-2-enoyl-CoA. 2-Methylpropanoyl-CoA + Acceptor <=> 2-Methylprop-2-enoyl-CoA + Reduced acceptor (R02661, EC 1.3.8.1, 1.3.8.7). Catalysed by butyryl-CoA dehydrogenase: bcd2; acyl-CoA dehydrogenase: CHY_1732.
- L-Valine <=> 3-Methyl-2-oxobutanoic acid. L-Valine + 2-Oxoglutarate <=> 3-Methyl-2-oxobutanoic acid + L-Glutamate (R01214, EC 2.6.1.42). Catalysed by branched-chain amino acid aminotransferase: ilvE.
- L-Valine <=> 3-Methyl-2-oxobutanoic acid. L-Valine + H2O + NAD+ <=> 3-Methyl-2-oxobutanoic acid + Ammonia + NADH + H+ (R01434, EC 1.4.1.9). Catalysed by leucine dehydrogenase: ldh.
- L-Isoleucine <=> (S)-3-Methyl-2-oxopentanoic acid. L-Isoleucine + 2-Oxoglutarate <=> (S)-3-Methyl-2-oxopentanoic acid + L-Glutamate (R02199, EC 2.6.1.42). Catalysed by branched-chain amino acid aminotransferase: ilvE.

Name of this pathway: Valine, leucine and isoleucine degradation - Carboxydothermus hydrogenoformans
KEGG pathway chy00280
Class: Metabolism > Amino acid metabolism
